One subsystem of AGORA2 Shuttleworthia satelles DSM 14600, a genome-scale metabolic model of Shuttleworthia satelles DSM 14600, version 2.01: 8 reactions and 5 genes.

- apoprotein + CoA → acyl carrier protein + H+ + adenosine 3,5-bismonophosphate(4-) in the cytosol. acyl-carrier protein synthase (EC 2.7.8.7), no gene assigned. MetaNetX MNXR81542.
- 2-Dehydropantoate + H+ + NADPH ⇌ NADP+ + (R)-Pantoate in the cytosol. 2 dehydropantoate 2 reductase (EC 1.1.1.169), encoded by GCWU000342_RS03835. MetaNetX MNXR1788.
- ATP + (R)-Pantothenate → D-4-Phosphopantothenate + ADP + H+ in the cytosol. Pantothenate Kinase (EC 2.7.1.33), encoded by GCWU000342_RS07630. Rhea 16376; KEGG R03018; MetaNetX MNXR103050.
- D-4-Phosphopantothenate + ATP + L-cysteine → N-((R)-4-Phosphopantothenoyl)-L-cysteine + AMP + H+ + Diphosphate in the cytosol. Phosphopantothenate-Cysteine Ligase (EC 6.3.2.-, 6.3.2.5), encoded by GCWU000342_RS08815. Rhea 25159; KEGG R04230; MetaNetX MNXR103120.
- N-((R)-4-Phosphopantothenoyl)-L-cysteine + H+ → CO2 + Pantetheine 4-phosphate in the cytosol. Phosphopantothenoylcysteine Decarboxylase (EC 4.1.1.36), encoded by GCWU000342_RS08815 and GCWU000342_RS08815. Rhea 16796; KEGG R03269; MetaNetX MNXR103098.
- ATP + H+ + Pantetheine 4-phosphate → Dephospho-CoA + Diphosphate in the cytosol. Phosphopantetheine Adenylyltransferase (Ec 2.7.7.3), encoded by GCWU000342_RS04975. MetaNetX MNXR4514.
- ATP + Dephospho-CoA → ADP + CoA + H+ in the cytosol. Dephospho Coenzyme A Kinase (EC 2.7.1.24), encoded by GCWU000342_RS03995. Rhea 18248; KEGG R00130; MetaNetX MNXR97762.
- D-4-Phosphopantothenate + CTP + L-cysteine → N-((R)-4-Phosphopantothenoyl)-L-cysteine + CMP + H+ + Diphosphate in the cytosol. (R)-4-Phosphopantothenate:L-Cysteine Ligase Ec:6.3.2.5, encoded by GCWU000342_RS08815. MetaNetX MNXR4400.

Subsystem: CoA synthesis